Organism: Nocardioides pocheonensis. Proteins placed by automatic annotation (unreviewed entries).

Other members. Genes: pafA (EFL26_15555, A0A3N0GQ34)

Pathway: protein pupylation (protein modification) in Nocardioides pocheonensis.
